Organism: Triticum aestivum
Source: MapMan bin assignment (PLAZA 5.0)

Genes assigned to this bin (3):
- LOC123149758 (NADH dehydrogenase [ubiquinone] 1 beta subcomplex subunit 2)
- LOC123159872 (NADH dehydrogenase [ubiquinone] 1 beta subcomplex subunit 2)
- LOC123166461 (NADH dehydrogenase [ubiquinone] 1 beta subcomplex subunit 2)

MapMan bin: Cellular respiration > oxidative phosphorylation > NADH dehydrogenase complex > non-core modules > beta subcomplex > component NDUFB2
Identifier: 2.4.1.4.2.2
Parent bin: Cellular respiration > oxidative phosphorylation > NADH dehydrogenase complex > non-core modules > beta subcomplex
